L-threonine biosynthesis in Pedobacter duraquae

Class: Amino-acid biosynthesis. Proteins placed by automatic annotation (unreviewed entries).

Sub-pathway: L-threonine from L-aspartate
Step 1 of 5: aspartate kinase (EC 2.7.2.4). Genes: CLV32_3618 (A0A4R6IGR7), CLV32_1561 (A0A4R6IKW2)
  L-aspartate + ATP = 4-phospho-L-aspartate + ADP [RHEA:23776]
Step 1 of 5: aspartate kinase (EC 2.7.2.4); homoserine dehydrogenase (EC 1.1.1.3). Genes: CLV32_4119 (A0A4R6IBC1)
  L-aspartate + ATP = 4-phospho-L-aspartate + ADP [RHEA:23776]
  L-homoserine + NAD(+) = L-aspartate 4-semialdehyde + NADH + H(+) [RHEA:15757]
  L-homoserine + NADP(+) = L-aspartate 4-semialdehyde + NADPH + H(+) [RHEA:15761]
Step 2 of 5: aspartate-semialdehyde dehydrogenase (EC 1.2.1.11). Genes: asd (CLV32_4319, A0A4R6IFK3)
  L-aspartate 4-semialdehyde + phosphate + NADP(+) = 4-phospho-L-aspartate + NADPH + H(+) [RHEA:24284]
Step 3 of 5: homoserine dehydrogenase (EC 1.1.1.3). Genes: CLV32_0430 (A0A4R6IPF1)
  L-homoserine + NADP(+) = L-aspartate 4-semialdehyde + NADPH + H(+) [RHEA:15761]
Step 4 of 5: homoserine kinase (EC 2.7.1.39). Genes: thrB (CLV32_4120, A0A4R6ICD5)
  L-homoserine + ATP = O-phospho-L-homoserine + ADP + H(+) [RHEA:13985]
Step 5 of 5: threonine synthase (EC 4.2.3.1). Genes: CLV32_4121 (A0A4R6IF15)
  O-phospho-L-homoserine + H2O = L-threonine + phosphate [RHEA:10840]
